Regulon: RrC2267_p4 targets
Species: Raphanus raphanistrum
Database: PlantRegMap
Method: promoter scan with the factor's binding motif, no further support

Genes with the motif in their promoter (1559):
RrC12661_p1, RrC42_p5, RrC12742_p1, RrC3341_p4, RrC7189_p1, RrC1340_p3, RrC28110_p1, RrC6840_p2, RrC14_p4, RrC5541_p3, RrC17834_p1, RrC8792_p1, RrC6400_p1, RrC12902_p1, RrC5642_p3, RrC9653_p1, RrC10242_p1, RrC86_p14, RrC18144_p1, RrC1495_p3, RrC565_p7, RrC6014_p2, RrC19222_p1, RrC2234_p3, RrC2575_p1,
RrC3834_p1, RrC14503_p1, RrC10296_p1, RrC1086_p2, RrC17659_p1, RrC372_p7, RrC26860_p1, RrC2292_p3, RrC4468_p3, RrC530_p1, RrC87_p13, RrC34245_p1, RrC7873_p1, RrC8259_p1, RrC3775_p3, RrC2673_p2, RrC2775_p1, RrC15910_p1, RrC117_p10, RrC8287_p2, RrC4661_p5, RrC1412_p2, RrC8242_p1, RrC15_p5, RrC1168_p1,
RrC1758_p8, RrC1826_p3, RrC4382_p1, RrC213_p3, RrC5110_p2, RrC873_p6, RrC1249_p4, RrC6106_p2, RrC126_p7, RrC5253_p3, RrC9587_p1, RrC36386_p1, RrC876_p4, RrC11005_p1, RrC5783_p1, RrC1757_p5, RrC2937_p4, RrC314_p5, RrC7220_p1, RrC6579_p2, RrC10647_p2, RrC5421_p2, RrC18537_p1, RrC860_p1, RrC1770_p5,
RrC4462_p3, RrC2420_p1, RrC8129_p2, RrC4805_p1, RrC2339_p4, RrC5287_p3, RrC2903_p1, RrC11070_p1, RrC143_p6, RrC17801_p1, RrC4981_p2, RrC3723_p2, RrC5385_p1, RrC18862_p1, RrC2945_p3, RrC28_p2, RrC9048_p1, RrC522_p2, RrC10087_p2, RrC7336_p1, RrC5795_p3, RrC1281_p5, RrC31936_p1, RrC872_p1, RrC6799_p1,
RrC938_p6, RrC6370_p1, RrC1048_p3, RrC18161_p1, RrC825_p5, RrC1916_p1, RrC25516_p1, RrC102_p6, RrC5551_p1, RrC610_p3, RrC1956_p6, RrC28757_p2, RrC8058_p1, RrC5130_p1, RrC6932_p2, RrC1089_p8, RrC19479_p1, RrC11812_p1, RrC313_p12, RrC1756_p1, RrC46182_p1, RrC10827_p2, RrC5795_p2, RrC64_p2, RrC1815_p5,
RrC3924_p1, RrC705_p2, RrC2097_p2, RrC14309_p1, RrC6965_p2, RrC35_p2, RrC1245_p1, RrC4663_p5, RrC854_p4, RrC1729_p3, RrC6454_p2, RrC454_p4, RrC1904_p5, RrC693_p5, RrC7457_p2, RrC1186_p2, RrC1817_p1, RrC15635_p1, RrC1037_p5, RrC1179_p5, RrC22251_p1, RrC2013_p5, RrC971_p2, RrC8140_p1, RrC6298_p3,
RrC7430_p1, RrC3153_p6, RrC1115_p5, RrC16304_p2, RrC1682_p6, RrC1660_p7, RrC34630_p1, RrC8574_p1, RrC5174_p2, RrC5484_p1, RrC14191_p2, RrC10185_p1, RrC6517_p1, RrC16566_p1, RrC9428_p1, RrC7370_p1, RrC281_p9, RrC546_p1, RrC11491_p1, RrC1337_p1, RrC3919_p2, RrC2604_p2, RrC31197_p1, RrC5497_p1, RrC4270_p5,
RrC1971_p2, RrC2215_p3, RrC279_p6, RrC4676_p4, RrC7898_p1, RrC10872_p1, RrC5845_p1, RrC1711_p2, RrC29508_p1, RrC94_p6, RrC6369_p2, RrC10971_p2, RrC5979_p3, RrC7531_p2, RrC4400_p1, RrC6_p3, RrC3225_p2, RrC341_p3, RrC5341_p3, RrC3914_p1, RrC17697_p1, RrC415_p5, RrC6670_p3, RrC10250_p1, RrC4766_p4,
RrC26123_p1, RrC1145_p2, RrC5282_p1, RrC26641_p1, RrC538_p6, RrC14_p15, RrC4570_p1, RrC802_p2, RrC26376_p1, RrC2848_p3, RrC7304_p2, RrC3056_p1, RrC11426_p1, RrC2549_p1, RrC18_p2, RrC3747_p1, RrC3398_p3, RrC13758_p1, RrC2104_p4, RrC70_p11, RrC2279_p4, RrC11827_p4, RrC1884_p6, RrC8027_p2, RrC1750_p1,
RrC5874_p1, RrC6670_p2, RrC3395_p1, RrC13261_p3, RrC1838_p1, RrC7008_p1, RrC15693_p1, RrC781_p5, RrC4_p24, RrC14207_p1, RrC869_p1, RrC2973_p4, RrC2199_p1, RrC1146_p2, RrC3270_p2, RrC11528_p1, RrC742_p3, RrC430_p6, RrC340_p10, RrC6810_p2, RrC1915_p3, RrC1005_p2, RrC66_p5, RrC1092_p3, RrC492_p1,
RrC13029_p1, RrC13220_p2, RrC4433_p3, RrC18255_p1, RrC230_p1, RrC17321_p1, RrC1516_p5, RrC15031_p2, RrC26490_p1, RrC1252_p2, RrC3614_p3, RrC17717_p1, RrC5792_p2, RrC7019_p1, RrC34520_p1, RrC11714_p3, RrC5178_p1, RrC8466_p2, RrC886_p2, RrC363_p4, RrC4847_p2, RrC2625_p5, RrC569_p2, RrC622_p4, RrC5283_p1,
RrC4102_p2, RrC6508_p4, RrC2403_p1, RrC1234_p1, RrC11311_p1, RrC8780_p1, RrC16146_p1, RrC5341_p1, RrC7765_p1, RrC3391_p4, RrC6770_p2, RrC1_p12, RrC9736_p1, RrC7594_p2, RrC1771_p3, RrC647_p7, RrC585_p2, RrC24904_p1, RrC27623_p1, RrC5392_p2, RrC13239_p1, RrC5958_p1, RrC10832_p1, RrC356_p2, RrC1661_p3,
RrC21122_p1, RrC11708_p2, RrC25633_p1, RrC4447_p5, RrC19508_p1, RrC859_p7, RrC55_p11, RrC2076_p2, RrC9424_p2, RrC465_p7, RrC93_p7, RrC3590_p2, RrC807_p5, RrC16657_p1, RrC1019_p2, RrC181_p10, RrC3984_p1, RrC3859_p1, RrC1539_p4, RrC1239_p1, RrC10393_p2, RrC2971_p2, RrC3733_p1, RrC7186_p1, RrC10604_p1,
RrC2439_p4, RrC4746_p1, RrC606_p1, RrC1635_p2, RrC2816_p2, RrC2877_p1, RrC14457_p1, RrC9695_p3, RrC18805_p1, RrC10367_p1, RrC12396_p2, RrC10733_p1, RrC3750_p4, RrC7556_p1, RrC4417_p2, RrC9164_p2, RrC5057_p1, RrC3475_p4, RrC4093_p2, RrC421_p9, RrC6323_p1, RrC881_p3, RrC21372_p1, RrC4712_p1, RrC4958_p5,
RrC10510_p1, RrC735_p5, RrC2237_p4, RrC7852_p4, RrC16114_p1, RrC25768_p1, RrC1852_p4, RrC463_p3, RrC40011_p1, RrC1551_p4, RrC2576_p5, RrC10347_p1, RrC12857_p1, RrC1612_p3, RrC380_p9, RrC86_p10, RrC30847_p1, RrC98_p8, RrC2440_p1, RrC7921_p5, RrC15_p15, RrC538_p4, RrC174_p9, RrC2395_p4, RrC6468_p1,
RrC11712_p1, RrC798_p6, RrC3960_p1, RrC4109_p2, RrC777_p4, RrC16110_p1, RrC1516_p6, RrC4594_p1, RrC18008_p1, RrC8503_p1, RrC174_p7, RrC12369_p1, RrC110_p4, RrC4667_p4, RrC4022_p2, RrC2157_p3, RrC66_p1, RrC27730_p1, RrC5237_p1, RrC4040_p2, RrC666_p5, RrC12106_p2, RrC4090_p2, RrC20948_p1, RrC7791_p1,
RrC2531_p3, RrC2944_p4, RrC2184_p1, RrC18331_p1, RrC1273_p2, RrC7267_p1, RrC6810_p1, RrC250_p3, RrC1124_p5, RrC2956_p2, RrC3956_p3, RrC51619_p1, RrC4393_p4, RrC1352_p2, RrC12895_p1, RrC14488_p2, RrC1385_p2, RrC377_p9, RrC2220_p1, RrC716_p4, RrC7770_p2, RrC1544_p6, RrC33177_p1, RrC3230_p1, RrC2592_p1,
RrC10316_p1, RrC3702_p2, RrC25625_p1, RrC21760_p1, RrC9555_p1, RrC833_p1, RrC2864_p2, RrC5721_p1, RrC61_p9, RrC317_p5, RrC188_p7, RrC3177_p5, RrC1212_p5, RrC7030_p1, RrC1940_p3, RrC3356_p1, RrC6107_p3, RrC1504_p2, RrC7416_p2, RrC18846_p1, RrC4065_p1, RrC21836_p1, RrC2562_p2, RrC879_p4, RrC1543_p1,
RrC1539_p5, RrC4847_p1, RrC1769_p1, RrC3008_p3, RrC17518_p2, RrC12216_p1, RrC4299_p1, RrC2545_p3, RrC2058_p3, RrC7661_p2, RrC33_p9, RrC973_p3, RrC4249_p1, RrC2413_p3, RrC21301_p2, RrC89_p8, RrC482_p4, RrC3359_p1, RrC655_p6, RrC530_p5, RrC4295_p1, RrC328_p3, RrC19481_p1, RrC3073_p1, RrC487_p1,
RrC10298_p2, RrC55_p10, RrC2426_p1, RrC2098_p3, RrC22411_p1, RrC19227_p2, RrC1326_p2, RrC12510_p3, RrC7358_p2, RrC22994_p1, RrC7798_p1, RrC376_p4, RrC3154_p2, RrC2669_p3, RrC2823_p4, RrC4195_p5, RrC3696_p2, RrC299_p1, RrC6584_p2, RrC17697_p2, RrC2542_p3, RrC1390_p3, RrC4210_p1, RrC3657_p1, RrC2034_p2,
RrC1005_p5, RrC121_p4, RrC8813_p2, RrC15064_p1, RrC8219_p1, RrC876_p3, RrC2871_p1, RrC34573_p1, RrC629_p9, RrC43812_p1, RrC6833_p1, RrC5582_p1, RrC24825_p1, RrC18846_p2, RrC6734_p3, RrC10649_p1, RrC146_p5, RrC1902_p4, RrC1717_p5, RrC3054_p1, RrC4090_p3, RrC33203_p1, RrC15551_p2, RrC3998_p3, RrC18791_p1,
RrC24970_p1, RrC18327_p1, RrC19007_p1, RrC38805_p1, RrC128_p2, RrC421_p8, RrC4349_p1, RrC160_p5, RrC15962_p1, RrC958_p1, RrC7516_p1, RrC9094_p1, RrC1492_p3, RrC8179_p2, RrC707_p7, RrC7941_p3, RrC16263_p1, RrC852_p5, RrC7818_p4, RrC2108_p3, RrC184_p3, RrC614_p9, RrC7582_p1, RrC904_p3, RrC22614_p1,
RrC18984_p2, RrC418_p4, RrC1328_p6, RrC138_p2, RrC57167_p1, RrC7542_p1, RrC23147_p2, RrC1431_p3, RrC2832_p2, RrC6275_p3, RrC5837_p3, RrC682_p2, RrC1026_p4, RrC3770_p1, RrC13874_p1, RrC776_p5, RrC15348_p1, RrC22380_p1, RrC8192_p1, RrC24218_p1, RrC50788_p1, RrC13650_p1, RrC5376_p3, RrC29602_p1, RrC28388_p1,
RrC33741_p1, RrC2161_p2, RrC1609_p6, RrC28848_p1, RrC21561_p1, RrC9525_p1, RrC15658_p1, RrC9188_p1, RrC4022_p1, RrC12460_p2, RrC1909_p1, RrC13663_p1, RrC4732_p1, RrC33718_p1, RrC15545_p1, RrC5128_p2, RrC1922_p4, RrC7818_p3, RrC2260_p4, RrC4447_p2, RrC6071_p3, RrC12102_p1, RrC907_p3, RrC29448_p1, RrC1332_p3,
RrC7_p9, RrC35638_p1, RrC1440_p1, RrC16978_p1, RrC9558_p1, RrC8231_p1, RrC281_p6, RrC18955_p1, RrC346_p6, RrC892_p1, RrC4416_p4, RrC2412_p3, RrC5326_p1, RrC1233_p3, RrC931_p4, RrC9201_p2, RrC7852_p3, RrC3895_p1, RrC23596_p1, RrC3178_p2, RrC602_p1, RrC21076_p1, RrC1439_p1, RrC173_p2, RrC508_p1,
RrC455_p5, RrC472_p6, RrC884_p3, RrC213_p9, RrC1033_p1, RrC1014_p2, RrC294_p1, RrC14880_p1, RrC19732_p1, RrC2691_p1, RrC15_p3, RrC132_p1, RrC19125_p1, RrC21502_p1, RrC3785_p2, RrC3993_p1, RrC6734_p2, RrC5107_p1, RrC139_p4, RrC2170_p1, RrC2686_p1, RrC47_p10, RrC22770_p1, RrC1937_p3, RrC414_p10,
RrC16478_p1, RrC530_p9, RrC5800_p2, RrC4096_p3, RrC7891_p1, RrC1577_p6, RrC2003_p5, RrC1473_p4, RrC17346_p1, RrC33823_p1, RrC456_p7, RrC22202_p1, RrC17444_p1, RrC1105_p2, RrC33167_p1, RrC809_p5, RrC955_p2, RrC3338_p2, RrC12283_p3, RrC20661_p1, RrC7310_p1, RrC987_p2, RrC3393_p4, RrC437_p1, RrC12225_p1,
RrC31273_p1, RrC10079_p5, RrC4253_p2, RrC10925_p1, RrC1390_p2, RrC9441_p1, RrC22009_p1, RrC11186_p1, RrC6188_p1, RrC8785_p1, RrC606_p2, RrC464_p6, RrC4923_p2, RrC37043_p1, RrC860_p3, RrC14353_p1, RrC3062_p3, RrC2237_p1, RrC4700_p2, RrC13928_p1, RrC18778_p1, RrC4143_p3, RrC21948_p1, RrC174_p8, RrC178_p9,
RrC2791_p4, RrC2522_p6, RrC10654_p3, RrC6463_p2, RrC4987_p2, RrC269_p1, RrC4469_p1, RrC20585_p1, RrC728_p4, RrC6979_p1, RrC748_p5, RrC19684_p1, RrC6110_p2, RrC30275_p1, RrC349_p2, RrC15637_p1, RrC15005_p1, RrC17936_p1, RrC8334_p1, RrC16672_p1, RrC7482_p1, RrC1147_p3, RrC444_p3, RrC5028_p1, RrC2179_p5,
RrC1947_p3, RrC340_p9, RrC4565_p5, RrC2306_p1, RrC223_p1, RrC2153_p2, RrC804_p6, RrC1321_p3, RrC1824_p2, RrC451_p4, RrC1535_p2, RrC27732_p1, RrC5975_p2, RrC24347_p1, RrC10285_p3, RrC34322_p1, RrC5926_p1, RrC12761_p3, RrC292_p5, RrC991_p4, RrC11100_p1, RrC5206_p1, RrC36720_p1, RrC1887_p4, RrC198_p5,
RrC283_p7, RrC111_p1, RrC823_p1, RrC8258_p1, RrC3441_p2, RrC30642_p1, RrC18607_p1, RrC5221_p2, RrC7603_p1, RrC636_p6, RrC1523_p2, RrC2452_p4, RrC9774_p2, RrC1966_p4, RrC4949_p3, RrC523_p5, RrC20740_p1, RrC996_p1, RrC7199_p1, RrC3679_p3, RrC148_p3, RrC1336_p2, RrC18255_p2, RrC1853_p2, RrC6170_p1,
RrC5442_p2, RrC6508_p3, RrC18171_p1, RrC951_p8, RrC3093_p2, RrC46_p7, RrC7034_p4, RrC2188_p1, RrC11906_p1, RrC1342_p3, RrC39_p1, RrC2511_p2, RrC14514_p1, RrC392_p3, RrC4028_p2, RrC2055_p7, RrC29242_p1, RrC249_p2, RrC1680_p4, RrC111_p10, RrC1163_p5, RrC69_p1, RrC2576_p4, RrC17833_p1, RrC307_p8,
RrC1376_p1, RrC1707_p2, RrC904_p7, RrC1364_p5, RrC18741_p1, RrC17244_p1, RrC33142_p1, RrC2461_p4, RrC7511_p2, RrC1966_p3, RrC10676_p1, RrC20409_p1, RrC253_p1, RrC1432_p5, RrC5161_p2, RrC825_p4, RrC430_p4, RrC5982_p1, RrC358_p4, RrC364_p4, RrC528_p3, RrC4518_p1, RrC824_p6, RrC1780_p1, RrC11552_p1,
RrC1583_p3, RrC3177_p4, RrC124_p1, RrC4343_p1, RrC6637_p1, RrC21561_p2, RrC14827_p2, RrC3686_p2, RrC9552_p1, RrC15576_p1, RrC9405_p1, RrC59_p7, RrC5996_p3, RrC555_p7, RrC4439_p2, RrC1402_p2, RrC63970_p1, RrC1038_p5, RrC12153_p1, RrC6_p5, RrC1371_p3, RrC11541_p2, RrC14029_p1, RrC2993_p2, RrC370_p2,
RrC40528_p1, RrC1709_p3, RrC99_p3, RrC9830_p1, RrC13891_p3, RrC127_p3, RrC5943_p1, RrC179_p4, RrC7024_p1, RrC1905_p3, RrC36415_p1, RrC6180_p4, RrC1156_p6, RrC16_p13, RrC1046_p7, RrC6851_p1, RrC22913_p1, RrC11914_p1, RrC6843_p1, RrC87_p16, RrC1188_p1, RrC4945_p2, RrC17519_p3, RrC8406_p3, RrC6094_p3,
RrC8736_p1, RrC7470_p1, RrC70_p4, RrC3690_p2, RrC3328_p1, RrC157_p2, RrC7996_p3, RrC9368_p2, RrC10882_p1, RrC7552_p1, RrC210_p12, RrC9_p7, RrC11454_p2, RrC117_p1, RrC137_p4, RrC2479_p2, RrC1415_p3, RrC13331_p1, RrC768_p3, RrC725_p3, RrC18806_p1, RrC7884_p1, RrC432_p5, RrC15175_p1, RrC1201_p1,
RrC3704_p3, RrC1014_p4, RrC2293_p3, RrC42_p4, RrC8351_p3, RrC1098_p2, RrC14019_p2, RrC1836_p6, RrC14929_p1, RrC7839_p1, RrC23035_p1, RrC10253_p2, RrC8150_p2, RrC2634_p5, RrC13766_p2, RrC23855_p1, RrC173_p12, RrC6284_p3, RrC12505_p1, RrC530_p3, RrC114_p3, RrC19442_p1, RrC34307_p1, RrC2084_p1, RrC1218_p2,
RrC826_p5, RrC10342_p1, RrC23810_p1, RrC7255_p1, RrC841_p4, RrC4505_p4, RrC829_p1, RrC8427_p2, RrC271_p2, RrC1827_p5, RrC2946_p1, RrC10307_p1, RrC894_p3, RrC2458_p6, RrC1273_p5, RrC1881_p4, RrC928_p4, RrC1284_p7, RrC9908_p2, RrC2790_p1, RrC2092_p5, RrC10062_p1, RrC9331_p1, RrC20592_p1, RrC6782_p1,
RrC5125_p2, RrC23381_p1, RrC308_p6, RrC19969_p2, RrC2566_p3, RrC4651_p1, RrC4356_p1, RrC4063_p2, RrC17280_p1, RrC517_p3, RrC40156_p1, RrC34632_p1, RrC2935_p3, RrC3906_p3, RrC10541_p1, RrC4766_p3, RrC3388_p1, RrC6121_p2, RrC439_p5, RrC279_p5, RrC858_p2, RrC29018_p1, RrC15748_p2, RrC10450_p1, RrC617_p8,
RrC5147_p2, RrC1441_p3, RrC11993_p2, RrC1443_p6, RrC229_p8, RrC5350_p2, RrC3507_p4, RrC12512_p1, RrC411_p3, RrC4223_p3, RrC1315_p3, RrC5892_p3, RrC47807_p1, RrC2074_p5, RrC7351_p1, RrC2935_p4, RrC3273_p3, RrC164_p6, RrC283_p10, RrC8827_p3, RrC1874_p2, RrC9429_p2, RrC6231_p2, RrC3214_p1, RrC4661_p4,
RrC16299_p1, RrC17860_p1, RrC10194_p2, RrC37_p4, RrC17675_p1, RrC5795_p4, RrC6848_p2, RrC2409_p4, RrC18931_p1, RrC918_p4, RrC1590_p1, RrC10253_p1, RrC4547_p1, RrC11838_p1, RrC84_p1, RrC862_p5, RrC7048_p1, RrC12884_p1, RrC623_p2, RrC295_p5, RrC24124_p1, RrC525_p4, RrC6798_p2, RrC5966_p1, RrC313_p11,
RrC5248_p1, RrC8294_p1, RrC1804_p4, RrC2190_p4, RrC1190_p2, RrC2600_p6, RrC433_p3, RrC6870_p2, RrC2397_p4, RrC8311_p1, RrC1167_p1, RrC2579_p2, RrC636_p4, RrC16779_p1, RrC13472_p1, RrC11325_p1, RrC5253_p2, RrC9696_p1, RrC583_p2, RrC9598_p1, RrC1664_p3, RrC2773_p3, RrC12199_p2, RrC11827_p3, RrC3572_p2,
RrC5464_p1, RrC14962_p2, RrC11_p12, RrC3758_p2, RrC397_p3, RrC7793_p1, RrC1771_p4, RrC1448_p1, RrC1307_p7, RrC31159_p1, RrC2589_p2, RrC4_p23, RrC30928_p1, RrC15962_p2, RrC15312_p1, RrC1372_p6, RrC281_p8, RrC21645_p1, RrC4195_p6, RrC13386_p2, RrC11608_p2, RrC56285_p1, RrC2104_p3, RrC4782_p3, RrC4151_p1,
RrC20030_p1, RrC1073_p2, RrC86_p7, RrC1344_p4, RrC219_p2, RrC2036_p2, RrC1036_p4, RrC17607_p1, RrC2536_p2, RrC18221_p1, RrC5365_p4, RrC2068_p4, RrC38572_p1, RrC3657_p2, RrC3962_p2, RrC373_p1, RrC5167_p3, RrC1099_p3, RrC1476_p1, RrC349_p5, RrC4760_p2, RrC600_p6, RrC2389_p1, RrC11656_p1, RrC11043_p2,
RrC2295_p3, RrC4195_p1, RrC16243_p1, RrC801_p4, RrC7996_p1, RrC142_p1, RrC1218_p1, RrC14433_p1, RrC9350_p1, RrC467_p2, RrC630_p7, RrC26591_p1, RrC14437_p2, RrC6259_p2, RrC35441_p1, RrC7511_p1, RrC2524_p1, RrC610_p2, RrC4640_p2, RrC14458_p1, RrC2287_p1, RrC417_p4, RrC5021_p1, RrC25728_p1, RrC5585_p3,
RrC182_p4, RrC2694_p2, RrC17085_p1, RrC7466_p1, RrC8231_p3, RrC4193_p1, RrC174_p6, RrC901_p8, RrC11700_p2, RrC40097_p1, RrC7604_p1, RrC943_p5, RrC781_p2, RrC7341_p1, RrC1427_p1, RrC16317_p1, RrC33487_p1, RrC17743_p1, RrC1147_p2, RrC257_p10, RrC16116_p2, RrC11_p13, RrC1337_p5, RrC1981_p5, RrC8898_p1,
RrC1717_p4, RrC1579_p2, RrC29837_p1, RrC14270_p1, RrC10090_p1, RrC11485_p2, RrC574_p5, RrC760_p6, RrC496_p4, RrC186_p4, RrC12819_p1, RrC6078_p1, RrC319_p3, RrC3017_p5, RrC7574_p3, RrC20098_p1, RrC64_p3, RrC921_p4, RrC780_p6, RrC7127_p2, RrC1205_p3, RrC3822_p1, RrC2296_p1, RrC1479_p1, RrC3698_p1,
RrC435_p9, RrC1962_p1, RrC1019_p3, RrC841_p6, RrC7921_p1, RrC4097_p1, RrC3361_p2, RrC5074_p1, RrC30951_p1, RrC4395_p1, RrC3582_p5, RrC2816_p1, RrC12036_p1, RrC192_p7, RrC1375_p3, RrC6557_p2, RrC14716_p1, RrC585_p5, RrC6027_p1, RrC637_p4, RrC7443_p3, RrC8320_p1, RrC12960_p1, RrC1346_p3, RrC3633_p1,
RrC11446_p1, RrC2099_p5, RrC21537_p1, RrC16301_p1, RrC13017_p2, RrC1798_p5, RrC10087_p1, RrC1980_p7, RrC5793_p3, RrC3264_p1, RrC28543_p1, RrC2001_p5, RrC14588_p1, RrC1030_p2, RrC5996_p2, RrC907_p1, RrC5634_p3, RrC404_p3, RrC2973_p2, RrC286_p9, RrC5286_p2, RrC1953_p3, RrC949_p6, RrC27111_p1, RrC4029_p4,
RrC18312_p2, RrC1214_p2, RrC3766_p2, RrC4328_p1, RrC9622_p2, RrC2407_p5, RrC2603_p3, RrC530_p8, RrC8263_p1, RrC1246_p6, RrC21582_p1, RrC3933_p5, RrC8360_p1, RrC3945_p4, RrC18864_p1, RrC3923_p4, RrC8527_p1, RrC791_p3, RrC2952_p1, RrC1313_p4, RrC10244_p1, RrC48_p3, RrC12888_p2, RrC3913_p1, RrC36687_p1,
RrC2959_p3, RrC19227_p1, RrC792_p3, RrC1477_p1, RrC18315_p1, RrC9648_p1, RrC1364_p2, RrC10727_p1, RrC11494_p2, RrC20029_p2, RrC1777_p4, RrC3077_p3, RrC1100_p3, RrC10490_p1, RrC20018_p1, RrC18309_p2, RrC4393_p3, RrC12835_p1, RrC1026_p3, RrC3333_p3, RrC6012_p1, RrC2793_p2, RrC246_p2, RrC5762_p1, RrC456_p1,
RrC902_p2, RrC7913_p1, RrC14186_p3, RrC16491_p2, RrC3219_p1, RrC1585_p3, RrC3615_p1, RrC17074_p1, RrC843_p3, RrC5511_p2, RrC2196_p2, RrC16100_p1, RrC286_p8, RrC9133_p3, RrC3400_p1, RrC31751_p1, RrC2942_p2, RrC2926_p1, RrC706_p3, RrC11084_p1, RrC513_p4, RrC517_p2, RrC9_p13, RrC6560_p1, RrC10844_p1,
RrC116_p6, RrC13267_p1, RrC5347_p2, RrC8000_p1, RrC3923_p1, RrC2613_p1, RrC654_p4, RrC24569_p1, RrC6307_p1, RrC8815_p2, RrC23776_p1, RrC6579_p1, RrC3533_p1, RrC5071_p1, RrC2583_p1, RrC19941_p2, RrC2839_p1, RrC21973_p1, RrC41910_p2, RrC2063_p1, RrC18911_p1, RrC5408_p2, RrC10679_p1, RrC1143_p3, RrC315_p8,
RrC6010_p2, RrC4306_p1, RrC4270_p6, RrC3973_p1, RrC4195_p4, RrC2832_p1, RrC694_p3, RrC81_p6, RrC1244_p3, RrC2506_p1, RrC19206_p1, RrC8890_p2, RrC21220_p1, RrC27509_p1, RrC9262_p4, RrC5424_p1, RrC1192_p4, RrC3499_p2, RrC14531_p1, RrC2106_p1, RrC6261_p2, RrC62_p9, RrC662_p5, RrC6244_p1, RrC13658_p1,
RrC31049_p1, RrC23120_p1, RrC62919_p1, RrC3253_p2, RrC49599_p1, RrC4382_p5, RrC5132_p3, RrC55_p4, RrC17712_p1, RrC9163_p1, RrC1476_p5, RrC9234_p1, RrC47211_p1, RrC41910_p1, RrC8988_p1, RrC353_p10, RrC45208_p1, RrC33619_p1, RrC12510_p2, RrC16149_p1, RrC13097_p1, RrC2644_p2, RrC34053_p1, RrC16312_p1, RrC542_p1,
RrC1135_p1, RrC12146_p1, RrC2068_p3, RrC14779_p2, RrC168_p2, RrC2818_p2, RrC8948_p1, RrC128_p5, RrC7264_p1, RrC16490_p1, RrC3666_p4, RrC3797_p1, RrC937_p8, RrC16422_p2, RrC1690_p4, RrC538_p7, RrC2335_p3, RrC11798_p1, RrC6257_p3, RrC645_p1, RrC8345_p2, RrC6461_p3, RrC2249_p3, RrC1385_p1, RrC1406_p1,
RrC13581_p1, RrC11320_p1, RrC71_p1, RrC584_p2, RrC5820_p3, RrC1990_p1, RrC2090_p1, RrC9359_p1, RrC59_p1, RrC2642_p4, RrC2584_p2, RrC7359_p2, RrC2495_p2, RrC11010_p1, RrC364_p3, RrC7899_p1, RrC7179_p2, RrC1514_p4, RrC4885_p3, RrC15725_p1, RrC4497_p1, RrC7675_p1, RrC5306_p2, RrC2287_p4, RrC10528_p1,
RrC791_p4, RrC199_p4, RrC611_p6, RrC7525_p1, RrC5941_p3, RrC3579_p2, RrC11530_p2, RrC4573_p1, RrC9910_p1, RrC10803_p1, RrC946_p4, RrC7589_p2, RrC17951_p2, RrC2904_p1, RrC5935_p2, RrC3995_p4, RrC6376_p1, RrC917_p6, RrC9775_p2, RrC2531_p4, RrC6323_p2, RrC908_p6, RrC1296_p1, RrC2973_p3, RrC8036_p4,
RrC6279_p2, RrC20677_p1, RrC5009_p3, RrC8252_p1, RrC2504_p2, RrC5216_p1, RrC6110_p1, RrC8065_p2, RrC5349_p1, RrC9389_p1, RrC1310_p6, RrC19805_p1, RrC13671_p1, RrC7004_p1, RrC100_p4, RrC26219_p1, RrC11482_p1, RrC4183_p1, RrC947_p1, RrC5148_p2, RrC7982_p1, RrC8765_p2, RrC1946_p4, RrC14814_p1, RrC3836_p2,
RrC7525_p2, RrC12555_p1, RrC4604_p2, RrC41544_p1, RrC3952_p3, RrC3176_p1, RrC2102_p4, RrC2520_p3, RrC24910_p1, RrC3177_p3, RrC2707_p1, RrC100_p2, RrC18312_p1, RrC695_p1, RrC23_p4, RrC660_p1, RrC2_p12, RrC27608_p1, RrC1152_p5, RrC331_p5, RrC36986_p1, RrC3381_p2, RrC6823_p3, RrC4630_p1, RrC3273_p4,
RrC3733_p2, RrC5490_p2, RrC17288_p1, RrC640_p7, RrC34824_p1, RrC28046_p1, RrC6039_p2, RrC9362_p1, RrC21317_p1, RrC11096_p1, RrC358_p5, RrC15407_p1, RrC3475_p5, RrC1891_p3, RrC1984_p3, RrC6478_p2, RrC13641_p1, RrC21935_p1, RrC13121_p2, RrC19851_p1, RrC6975_p1, RrC9585_p1, RrC18986_p1, RrC25365_p1, RrC2447_p1,
RrC5541_p4, RrC6610_p1, RrC1333_p5, RrC4082_p3, RrC70_p12, RrC6840_p1, RrC689_p6, RrC2548_p3, RrC8188_p2, RrC2258_p2, RrC10720_p1, RrC1128_p6, RrC2294_p1, RrC17019_p1, RrC9902_p2, RrC25533_p1, RrC1217_p5, RrC15565_p1, RrC8943_p1, RrC738_p6, RrC1203_p3, RrC836_p7, RrC4549_p2, RrC3088_p2, RrC1822_p1,
RrC1311_p3, RrC2096_p3, RrC12214_p1, RrC13274_p1, RrC4792_p2, RrC2632_p3, RrC7274_p1, RrC4304_p3, RrC18492_p1
